Regulon: augustus_masked-scaffold3919-abinit-gene-0.7 targets (part 1 of 2)
Species: Eragrostis tef
Database: PlantRegMap
Method: promoter scan with the factor's binding motif, no further support

Genes with the motif in their promoter (822):
maker-scaffold1672-snap-gene-1.37, maker-scaffold3313-snap-gene-0.26, maker-scaffold6345-augustus-gene-0.37, maker-scaffold2703-augustus-gene-0.28, maker-scaffold4209-snap-gene-0.21, maker-scaffold1138-snap-gene-0.35, maker-scaffold3795-augustus-gene-1.59, maker-scaffold7649-augustus-gene-0.40, maker-scaffold5068-snap-gene-0.27, maker-scaffold3113-augustus-gene-0.20, maker-scaffold4955-snap-gene-0.15, maker-scaffold1514-snap-gene-0.36, maker-scaffold4585-snap-gene-1.46, maker-scaffold10599-augustus-gene-0.9, maker-scaffold4456-snap-gene-0.30, maker-scaffold11158-snap-gene-0.45, maker-scaffold8463-snap-gene-0.57, maker-scaffold8031-augustus-gene-0.16, maker-scaffold1904-augustus-gene-0.42, maker-scaffold9543-snap-gene-0.39, maker-scaffold9064-snap-gene-1.29, maker-scaffold4524-snap-gene-0.21, maker-scaffold4128-augustus-gene-0.32, maker-scaffold5831-snap-gene-0.51, maker-scaffold3336-augustus-gene-0.31,
snap_masked-scaffold11546-abinit-gene-0.32, maker-scaffold4609-augustus-gene-0.49, maker-scaffold4589-augustus-gene-0.29, maker-scaffold6734-snap-gene-0.34, maker-scaffold5087-augustus-gene-1.25, maker-scaffold3116-augustus-gene-2.41, augustus_masked-scaffold366-abinit-gene-1.6, maker-scaffold5446-snap-gene-0.38, maker-scaffold1118-snap-gene-0.48, maker-scaffold960-snap-gene-1.35, maker-scaffold1104-snap-gene-0.52, augustus_masked-scaffold747-abinit-gene-0.5, maker-scaffold1853-snap-gene-0.39, augustus_masked-scaffold18963-abinit-gene-0.2, maker-scaffold6219-snap-gene-0.46, maker-scaffold4970-augustus-gene-0.35, maker-scaffold1683-augustus-gene-1.15, maker-scaffold554-augustus-gene-0.28, snap_masked-scaffold8306-abinit-gene-0.7, maker-scaffold1433-augustus-gene-1.44, maker-scaffold3560-snap-gene-2.40, maker-scaffold1687-augustus-gene-1.18, maker-scaffold8589-snap-gene-1.20, maker-scaffold2338-augustus-gene-0.20, augustus_masked-scaffold47-abinit-gene-1.4,
maker-scaffold2566-augustus-gene-0.32, maker-scaffold2400-augustus-gene-1.38, maker-scaffold3210-snap-gene-1.40, maker-scaffold4749-augustus-gene-0.34, maker-scaffold3099-snap-gene-0.35, maker-scaffold7734-snap-gene-0.15, maker-scaffold2278-snap-gene-1.15, maker-scaffold4855-augustus-gene-0.7, maker-scaffold2759-augustus-gene-0.17, maker-scaffold3838-augustus-gene-1.29, snap_masked-scaffold1052-abinit-gene-1.23, snap_masked-scaffold2615-abinit-gene-1.20, maker-scaffold4394-augustus-gene-0.26, maker-scaffold1727-snap-gene-0.42, maker-scaffold2500-snap-gene-0.35, maker-scaffold718-snap-gene-1.23, maker-scaffold3685-augustus-gene-0.28, maker-scaffold2511-snap-gene-0.28, maker-scaffold9064-snap-gene-1.32, maker-scaffold1889-augustus-gene-2.19, maker-scaffold4646-snap-gene-0.42, maker-scaffold9784-augustus-gene-0.9, maker-scaffold171-augustus-gene-1.52, maker-scaffold11224-snap-gene-0.2, maker-scaffold3117-snap-gene-0.38,
maker-scaffold357-snap-gene-1.33, maker-scaffold925-augustus-gene-1.38, maker-scaffold3838-snap-gene-1.36, maker-scaffold3808-snap-gene-0.5, maker-scaffold2204-snap-gene-0.41, maker-scaffold1350-augustus-gene-0.16, maker-scaffold5062-snap-gene-2.58, maker-scaffold1673-snap-gene-0.56, maker-scaffold958-augustus-gene-0.36, maker-scaffold214-augustus-gene-1.38, maker-scaffold9201-snap-gene-0.8, maker-scaffold10432-augustus-gene-0.16, maker-scaffold269-augustus-gene-2.68, maker-scaffold482-augustus-gene-1.24, maker-scaffold1197-augustus-gene-0.42, snap_masked-scaffold2950-abinit-gene-1.21, maker-scaffold2906-snap-gene-1.45, maker-scaffold3853-snap-gene-1.37, maker-scaffold3070-augustus-gene-0.22, maker-scaffold8878-augustus-gene-0.22, maker-scaffold4332-augustus-gene-0.39, augustus_masked-scaffold4278-abinit-gene-0.1, maker-scaffold5289-snap-gene-1.34, maker-scaffold525-augustus-gene-2.25, maker-scaffold1261-snap-gene-0.36,
maker-scaffold6395-augustus-gene-0.4, snap_masked-scaffold2161-abinit-gene-0.28, snap_masked-scaffold2986-abinit-gene-1.17, snap_masked-scaffold565-abinit-gene-0.7, maker-scaffold451-augustus-gene-0.33, maker-scaffold3820-snap-gene-0.56, maker-scaffold3266-snap-gene-0.43, maker-scaffold698-snap-gene-0.61, maker-scaffold3272-snap-gene-0.41, maker-scaffold1407-snap-gene-2.40, maker-scaffold1346-augustus-gene-3.35, maker-scaffold3333-augustus-gene-0.44, maker-scaffold8075-snap-gene-0.18, maker-scaffold7152-augustus-gene-0.13, augustus_masked-scaffold3574-abinit-gene-0.2, maker-scaffold4012-snap-gene-1.42, maker-scaffold7009-snap-gene-0.41, maker-scaffold2462-snap-gene-0.35, maker-scaffold11954-augustus-gene-0.17, maker-scaffold2744-snap-gene-0.23, maker-scaffold10812-snap-gene-0.14, maker-scaffold2655-snap-gene-1.39, maker-scaffold3636-augustus-gene-0.11, maker-scaffold4952-augustus-gene-0.33, maker-scaffold1769-augustus-gene-0.22,
maker-scaffold4012-snap-gene-0.57, maker-scaffold7085-snap-gene-1.23, augustus_masked-scaffold1197-abinit-gene-0.3, augustus_masked-scaffold2034-abinit-gene-0.4, maker-scaffold3519-snap-gene-1.32, maker-scaffold3574-augustus-gene-0.14, maker-scaffold1134-augustus-gene-0.20, maker-scaffold20-snap-gene-1.54, maker-scaffold404-augustus-gene-2.36, maker-scaffold12047-snap-gene-0.44, maker-scaffold867-snap-gene-0.48, maker-scaffold8654-augustus-gene-0.19, maker-scaffold2223-snap-gene-1.11, maker-scaffold155-snap-gene-1.20, maker-scaffold10010-augustus-gene-0.13, maker-scaffold7252-augustus-gene-0.33, maker-scaffold1822-augustus-gene-0.28, maker-scaffold781-snap-gene-3.42, augustus_masked-scaffold4940-abinit-gene-0.4, maker-scaffold2678-snap-gene-2.33, maker-scaffold1701-snap-gene-3.22, maker-scaffold1466-snap-gene-1.23, maker-scaffold2092-augustus-gene-1.21, maker-scaffold3550-snap-gene-0.33, maker-scaffold1524-augustus-gene-0.31,
maker-scaffold5210-snap-gene-0.32, augustus_masked-scaffold1585-abinit-gene-1.3, maker-scaffold135-augustus-gene-1.36, maker-scaffold5864-snap-gene-0.20, maker-scaffold816-snap-gene-1.50, maker-scaffold2408-snap-gene-0.32, maker-scaffold175-augustus-gene-0.23, maker-scaffold4730-augustus-gene-0.28, maker-scaffold64-augustus-gene-0.17, snap_masked-scaffold1906-abinit-gene-3.13, maker-scaffold4382-snap-gene-1.51, snap_masked-scaffold10177-abinit-gene-0.5, maker-scaffold8554-augustus-gene-1.16, maker-scaffold2981-snap-gene-0.48, snap_masked-scaffold2344-abinit-gene-0.16, maker-scaffold457-augustus-gene-0.24, maker-scaffold633-snap-gene-0.34, maker-scaffold1671-augustus-gene-1.36, maker-scaffold7352-snap-gene-0.41, maker-scaffold9418-augustus-gene-0.35, maker-scaffold6922-augustus-gene-0.28, maker-scaffold2972-snap-gene-1.59, maker-scaffold9786-augustus-gene-0.32, snap_masked-scaffold8228-abinit-gene-0.28, maker-scaffold21-augustus-gene-4.42,
augustus_masked-scaffold20862-abinit-gene-0.0, augustus_masked-scaffold9992-abinit-gene-0.10, maker-scaffold2638-snap-gene-1.48, maker-scaffold2749-snap-gene-0.45, maker-scaffold5610-augustus-gene-0.26, maker-scaffold1069-snap-gene-0.27, maker-scaffold6034-augustus-gene-0.18, maker-scaffold4435-snap-gene-0.62, maker-scaffold3050-augustus-gene-0.24, snap_masked-scaffold130-abinit-gene-2.12, maker-scaffold3453-augustus-gene-0.37, maker-scaffold2713-snap-gene-0.24, maker-scaffold2448-snap-gene-0.28, maker-scaffold51-augustus-gene-0.51, maker-scaffold3244-snap-gene-0.40, maker-scaffold97-augustus-gene-0.18, maker-scaffold1075-snap-gene-1.25, maker-scaffold3809-augustus-gene-0.26, maker-scaffold738-augustus-gene-2.39, maker-scaffold624-augustus-gene-1.34, maker-scaffold3590-augustus-gene-0.33, maker-scaffold14953-snap-gene-0.4, maker-scaffold5311-augustus-gene-0.27, maker-scaffold6921-snap-gene-0.11, maker-scaffold15305-snap-gene-0.11,
augustus_masked-scaffold2694-abinit-gene-2.9, maker-scaffold4163-snap-gene-0.38, maker-scaffold138-snap-gene-0.55, maker-scaffold2845-snap-gene-0.48, maker-scaffold1536-snap-gene-2.55, maker-scaffold1272-augustus-gene-1.37, snap_masked-scaffold2913-abinit-gene-1.15, snap_masked-scaffold11490-abinit-gene-0.9, maker-scaffold3685-augustus-gene-0.29, maker-scaffold6992-snap-gene-0.11, maker-scaffold1314-augustus-gene-1.36, maker-scaffold4795-snap-gene-1.44, maker-scaffold1452-snap-gene-0.46, maker-scaffold4026-augustus-gene-0.26, maker-scaffold867-snap-gene-1.30, maker-scaffold2025-augustus-gene-2.27, maker-scaffold17955-augustus-gene-0.25, maker-scaffold6027-augustus-gene-0.17, maker-scaffold390-augustus-gene-2.54, maker-scaffold3911-snap-gene-2.11, maker-scaffold6319-augustus-gene-0.24, snap_masked-scaffold7398-abinit-gene-0.19, maker-scaffold1667-snap-gene-1.15, snap_masked-scaffold17111-abinit-gene-0.0, maker-scaffold2583-augustus-gene-0.22,
maker-scaffold3807-snap-gene-1.50, maker-scaffold2847-augustus-gene-1.33, maker-scaffold1772-augustus-gene-0.34, maker-scaffold11768-snap-gene-0.10, maker-scaffold2028-augustus-gene-2.29, maker-scaffold4264-augustus-gene-1.24, maker-scaffold7411-augustus-gene-0.22, maker-scaffold2922-augustus-gene-0.36, maker-scaffold5973-snap-gene-0.33, snap_masked-scaffold1886-abinit-gene-0.21, maker-scaffold2476-snap-gene-0.40, augustus_masked-scaffold11546-abinit-gene-0.1, maker-scaffold1292-augustus-gene-0.30, maker-scaffold109-augustus-gene-0.32, maker-scaffold4163-snap-gene-0.39, maker-scaffold202-augustus-gene-3.35, maker-scaffold3878-augustus-gene-0.22, maker-scaffold8182-augustus-gene-0.13, maker-scaffold8431-snap-gene-0.25, maker-scaffold1152-augustus-gene-2.60, maker-scaffold4866-snap-gene-1.3, maker-scaffold803-augustus-gene-1.54, augustus_masked-scaffold16540-abinit-gene-0.7, augustus_masked-scaffold4338-abinit-gene-0.2, maker-scaffold6631-augustus-gene-0.30,
maker-scaffold342-augustus-gene-0.23, maker-scaffold2615-augustus-gene-2.36, maker-scaffold800-snap-gene-1.24, snap_masked-scaffold983-abinit-gene-0.22, maker-scaffold9182-augustus-gene-0.34, maker-scaffold629-snap-gene-2.40, maker-scaffold494-augustus-gene-1.25, maker-scaffold2205-snap-gene-0.44, maker-scaffold698-snap-gene-0.55, snap_masked-scaffold1068-abinit-gene-2.31, maker-scaffold2219-augustus-gene-1.25, augustus_masked-scaffold2371-abinit-gene-0.5, maker-scaffold4489-augustus-gene-0.27, maker-scaffold8012-augustus-gene-1.38, maker-scaffold2782-snap-gene-1.36, maker-scaffold301-snap-gene-0.29, maker-scaffold6890-snap-gene-1.24, maker-scaffold3360-snap-gene-0.24, maker-scaffold165-snap-gene-0.36, maker-scaffold1510-augustus-gene-1.40, maker-scaffold2345-snap-gene-1.32, maker-scaffold1595-augustus-gene-3.9, maker-scaffold4370-augustus-gene-0.18, maker-scaffold6909-snap-gene-0.22, maker-scaffold4349-snap-gene-3.37,
maker-scaffold326-snap-gene-1.59, maker-scaffold77-augustus-gene-1.34, maker-scaffold4998-snap-gene-0.27, maker-scaffold5567-snap-gene-0.40, augustus_masked-scaffold8545-abinit-gene-0.8, maker-scaffold2421-augustus-gene-1.20, augustus_masked-scaffold517-abinit-gene-0.5, maker-scaffold2568-augustus-gene-0.5, augustus_masked-scaffold2-abinit-gene-1.6, maker-scaffold5681-snap-gene-0.34, augustus_masked-scaffold3368-abinit-gene-0.2, maker-scaffold2700-snap-gene-0.30, snap_masked-scaffold5695-abinit-gene-0.28, augustus_masked-scaffold1131-abinit-gene-0.2, maker-scaffold5985-snap-gene-0.40, maker-scaffold3954-snap-gene-0.26, maker-scaffold1325-augustus-gene-1.49, maker-scaffold3973-snap-gene-0.43, maker-scaffold11258-snap-gene-0.13, maker-scaffold3572-snap-gene-0.45, maker-scaffold8330-augustus-gene-0.5, maker-scaffold4534-snap-gene-0.7, maker-scaffold2326-augustus-gene-1.42, maker-scaffold119-augustus-gene-3.36, maker-scaffold82-snap-gene-1.30,
snap_masked-scaffold1402-abinit-gene-1.15, maker-scaffold913-augustus-gene-0.25, maker-scaffold2540-snap-gene-1.32, maker-scaffold4655-augustus-gene-1.24, maker-scaffold7437-augustus-gene-0.34, snap_masked-scaffold6057-abinit-gene-0.17, maker-scaffold483-augustus-gene-0.5, maker-scaffold3368-snap-gene-1.39, augustus_masked-scaffold6538-abinit-gene-0.2, maker-scaffold282-snap-gene-0.30, augustus_masked-scaffold1734-abinit-gene-0.7, maker-scaffold1725-augustus-gene-0.20, maker-scaffold387-snap-gene-0.39, maker-scaffold15182-snap-gene-0.13, maker-scaffold4011-snap-gene-0.42, snap_masked-scaffold1743-abinit-gene-1.18, augustus_masked-scaffold5434-abinit-gene-0.5, maker-scaffold10666-augustus-gene-0.2, maker-scaffold1438-augustus-gene-0.23, maker-scaffold9283-snap-gene-0.28, maker-scaffold9493-snap-gene-0.17, maker-scaffold1136-augustus-gene-0.11, maker-scaffold3193-snap-gene-0.33, maker-scaffold4926-snap-gene-0.32, maker-scaffold1710-snap-gene-2.21,
maker-scaffold5-snap-gene-0.20, maker-scaffold2394-snap-gene-2.11, snap_masked-scaffold5831-abinit-gene-0.18, maker-scaffold94-augustus-gene-0.48, maker-scaffold346-snap-gene-1.50, maker-scaffold553-augustus-gene-1.36, maker-scaffold2380-augustus-gene-2.39, augustus_masked-scaffold2418-abinit-gene-1.6, augustus_masked-scaffold11799-abinit-gene-0.1, snap_masked-scaffold8886-abinit-gene-0.17, maker-scaffold7338-augustus-gene-0.28, maker-scaffold2218-augustus-gene-0.21, maker-scaffold4005-snap-gene-0.34, augustus_masked-scaffold3506-abinit-gene-1.0, snap_masked-scaffold10284-abinit-gene-0.36, maker-scaffold5926-augustus-gene-0.34, snap_masked-scaffold590-abinit-gene-1.24, maker-scaffold5499-snap-gene-0.37, augustus_masked-scaffold3334-abinit-gene-1.11, maker-scaffold3829-snap-gene-1.69, snap_masked-scaffold14128-abinit-gene-0.1, maker-scaffold3216-augustus-gene-0.33, maker-scaffold1413-augustus-gene-0.10, maker-scaffold8262-snap-gene-1.18, maker-scaffold10022-augustus-gene-0.16,
maker-scaffold498-augustus-gene-0.32, maker-scaffold1603-snap-gene-0.33, maker-scaffold3040-augustus-gene-0.36, maker-scaffold13736-snap-gene-0.8, maker-scaffold3328-augustus-gene-0.26, maker-scaffold166-augustus-gene-0.28, maker-scaffold2175-augustus-gene-0.34, maker-scaffold46-augustus-gene-0.32, maker-scaffold159-augustus-gene-1.39, maker-scaffold9896-snap-gene-1.41, maker-scaffold4305-augustus-gene-0.37, maker-scaffold6066-augustus-gene-0.30, maker-scaffold848-augustus-gene-1.46, maker-scaffold592-augustus-gene-1.34, maker-scaffold5674-augustus-gene-0.34, maker-scaffold17332-snap-gene-0.5, maker-scaffold10879-snap-gene-1.22, snap_masked-scaffold9125-abinit-gene-0.8, maker-scaffold12965-augustus-gene-0.7, maker-scaffold10191-augustus-gene-0.21, maker-scaffold3878-augustus-gene-0.23, maker-scaffold3004-augustus-gene-1.27, maker-scaffold54-snap-gene-0.5, maker-scaffold8520-snap-gene-0.36, snap_masked-scaffold2154-abinit-gene-1.13,
maker-scaffold4397-augustus-gene-0.24, maker-scaffold5889-augustus-gene-0.29, maker-scaffold2486-augustus-gene-0.24, maker-scaffold8295-snap-gene-0.27, maker-scaffold6538-augustus-gene-0.18, augustus_masked-scaffold4762-abinit-gene-0.7, maker-scaffold3130-augustus-gene-0.25, maker-scaffold816-augustus-gene-2.16, maker-scaffold6374-snap-gene-0.37, snap_masked-scaffold1585-abinit-gene-1.37, maker-scaffold1438-augustus-gene-2.23, maker-scaffold5386-augustus-gene-0.12, maker-scaffold2913-augustus-gene-2.30, maker-scaffold2616-snap-gene-3.31, maker-scaffold4342-augustus-gene-2.14, maker-scaffold12706-augustus-gene-0.39, maker-scaffold3099-augustus-gene-0.31, snap_masked-scaffold4058-abinit-gene-0.23, maker-scaffold6361-augustus-gene-0.30, maker-scaffold449-augustus-gene-2.30, augustus_masked-scaffold1245-abinit-gene-0.4, maker-scaffold2810-augustus-gene-0.17, maker-scaffold14055-snap-gene-0.4, maker-scaffold5161-augustus-gene-0.18, maker-scaffold18116-augustus-gene-0.14,
maker-scaffold8460-snap-gene-0.24, maker-scaffold20381-augustus-gene-0.3, maker-scaffold9128-snap-gene-0.20, maker-scaffold5081-snap-gene-0.49, augustus_masked-scaffold13620-abinit-gene-0.10, maker-scaffold5233-augustus-gene-0.28, maker-scaffold5423-snap-gene-0.13, augustus_masked-scaffold2307-abinit-gene-0.7, maker-scaffold867-augustus-gene-1.29, maker-scaffold1292-snap-gene-1.50, maker-scaffold7579-snap-gene-0.3, maker-scaffold1794-augustus-gene-0.32, maker-scaffold2638-augustus-gene-1.41, maker-scaffold2244-snap-gene-2.40, maker-scaffold360-snap-gene-1.44, maker-scaffold395-augustus-gene-1.21, maker-scaffold7292-augustus-gene-0.27, maker-scaffold3805-augustus-gene-0.28, maker-scaffold3395-snap-gene-1.27, maker-scaffold8181-snap-gene-1.25, maker-scaffold1702-augustus-gene-0.34, augustus_masked-scaffold9568-abinit-gene-0.5, maker-scaffold4443-snap-gene-0.42, maker-scaffold1860-augustus-gene-0.34, maker-scaffold6847-snap-gene-0.58
